EMBL GEMs Bifidobacterium minimum LMG 11592: Murein Biosynthesis
Organism: Bifidobacterium minimum LMG 11592
3 reactions and 3 genes.
The model file names no subsystems; reactions are grouped by the subsystem or pathway that their identifiers have in BiGG, VMH, KEGG or MetaCyc, so a group may be only a fragment of its pathway.

1. Murein D,D-carboxypeptidase (murein5p3p) (periplasm), EC 3.4.16.4
   H2O + Two linked disacharide pentapeptide and tripeptide murein units (uncrosslinked, middle of chain) => D-Alanine + Two linked disacharide tetrapeptide and tripeptide murein units (uncrosslinked, middle of chain)  (periplasm)

2. Murein polymerizing transglycosylase
   2 Undecaprenyl-diphospho-N-acetylmuramoyl-(N-acetylglucosamine)-L-ala-D-glu-meso-2,6-diaminopimeloyl-D-ala-D-ala [cytosol] => 2 H+ [cytosol] + 2 Undecaprenyl diphosphate [cytosol] + Two linked disacharide pentapeptide murein units (uncrosslinked, middle of chain) [periplasm]
   Genes: WP_022861223.1 or WP_022861499.1 or WP_022861839.1

3. Murein crosslinking transpeptidase 1B:(A2pm->A2pm) (periplasm)
   Two linked disacharide pentapeptide murein units (uncrosslinked, middle of chain) => D-Alanyl-D-alanine + Two disacharide linked murein units, pentapeptide corsslinked tripeptide (A2pm->A2pm) (middle of chain)  (periplasm)

Genes: WP_022861223.1, WP_022861499.1, WP_022861839.1